MapMan bin: Chromatin organisation > DNA methylation > RNA-directed DNA methylation (RdDM) pathway > de novo DNA methylase (DRM)
Species: Selaginella moellendorffii
Database: MapMan bin assignment (PLAZA 5.0)
Identifier: 12.5.1.11
Parent bin: Chromatin organisation > DNA methylation > RNA-directed DNA methylation (RdDM) pathway

Genes assigned to this bin (1):
- SMO364G0536
